Organism: Candidatus Bartonella washoeensis Sb944nv. Proteins placed by automatic annotation (unreviewed entries).

Sub-pathway: pyridoxal 5'-phosphate from pyridoxine 5'-phosphate
Step 1 of 1: pyridoxal 5'-phosphate synthase (EC 1.4.3.5). Genes: pdxH (MCQ_00208, J1JBY6)
  pyridoxine 5'-phosphate + O2 = pyridoxal 5'-phosphate + H2O2 [RHEA:15149]
  pyridoxamine 5'-phosphate + O2 + H2O = pyridoxal 5'-phosphate + H2O2 + NH4(+) [RHEA:15817]

Pathway: pyridoxal 5'-phosphate salvage (cofactor metabolism) in Candidatus Bartonella washoeensis Sb944nv.
